Organism: Sulfobacillus thermosulfidooxidans DSM 9293. Proteins placed by automatic annotation (unreviewed entries).

Member: methylisocitrate lyase (EC 4.1.3.30). Genes: SAMN00768000_2757 (A0A1W1WKQ8)
  (2S,3R)-3-hydroxybutane-1,2,3-tricarboxylate = pyruvate + succinate [RHEA:16809]

Pathway: propanoate degradation (organic acid metabolism) in Sulfobacillus thermosulfidooxidans DSM 9293.
